# Nucleotide metabolism > pyrimidines

Organism: Marchantia polymorpha
Source: MapMan bin assignment (PLAZA 5.0)

Nucleotide metabolism > pyrimidines > de novo biosynthesis (7):
- Mapoly0001s0029
- Mapoly0008s0155
- Mapoly0020s0155
- Mapoly0035s0030
- Mapoly0052s0107
- Mapoly0126s0034
- Mapoly0135s0050

Nucleotide metabolism > pyrimidines > salvage pathway (2):
Mapoly0035s0109, Mapoly0101s0040

Nucleotide metabolism > pyrimidines > phosphotransfers (4):
Mapoly0056s0074, Mapoly0015s0148, Mapoly0153s0020, Mapoly0021s0126

Nucleotide metabolism > pyrimidines > catabolism (8):
Mapoly0006s0006, Mapoly0025s0002, Mapoly0033s0018, Mapoly0044s0080, Mapoly0047s0014, Mapoly0048s0046, Mapoly0082s0075, Mapoly0086s0068

Identifier: 6.2
Parent bin: Nucleotide metabolism
Child terms with annotated genes: Nucleotide metabolism > pyrimidines > de novo biosynthesis (7); Nucleotide metabolism > pyrimidines > salvage pathway (2); Nucleotide metabolism > pyrimidines > phosphotransfers (4); Nucleotide metabolism > pyrimidines > catabolism (8)
